UDP-N-acetyl-alpha-D-glucosamine biosynthesis in Ophiocordyceps polyrhachis-furcata BCC 54312

Class: Nucleotide-sugar biosynthesis. Proteins placed by automatic annotation (unreviewed entries).

Sub-pathway: N-acetyl-alpha-D-glucosamine 1-phosphate from alpha-D-glucosamine 6-phosphate (route I)
Step 1 of 2: glucosamine-phosphate N-acetyltransferase (EC 2.3.1.4). Genes: L249_1777 (A0A367LR13)
  D-glucosamine 6-phosphate + acetyl-CoA = N-acetyl-D-glucosamine 6-phosphate + CoA + H(+) [RHEA:10292]
Step 2 of 2: phosphoacetylglucosamine mutase (EC 5.4.2.3). Genes: L249_5864 (A0A367L0H0)
  N-acetyl-alpha-D-glucosamine 1-phosphate = N-acetyl-D-glucosamine 6-phosphate [RHEA:23804]

Sub-pathway: alpha-D-glucosamine 6-phosphate from D-fructose 6-phosphate
Step 1 of 1: glutamine--fructose-6-phosphate transaminase (isomerizing) (EC 2.6.1.16). Genes: L249_5799 (A0A367L048)
  D-fructose 6-phosphate + L-glutamine = D-glucosamine 6-phosphate + L-glutamate [RHEA:13237]

Not placed at a step:
Other members. Genes: L249_6183 (A0A367LJ30)
